# Solute transport > channels > anion channel (QUAC/ALMT)

Organism: Ceratophyllum demersum
Source: MapMan bin assignment (PLAZA 5.0)

Genes assigned to this bin (5):
CDE06G2267 CDE02G1784 CDE06G2613 CDE08G0521 CDE02G4455

Identifier: 24.3.11
Parent bin: Solute transport > channels
